AMP biosynthesis via de novo pathway in Stanieria cyanosphaera PCC 7437

Class: Purine metabolism. Proteins placed by automatic annotation (unreviewed entries).

Sub-pathway: AMP from IMP
Step 1 of 2: adenylosuccinate synthase (EC 6.3.4.4). Genes: purA (Sta7437_3544, K9XZF5)
  IMP + L-aspartate + GTP = N(6)-(1,2-dicarboxyethyl)-AMP + GDP + phosphate + 2 H(+) [RHEA:15753]
Step 2 of 2: adenylosuccinate lyase (EC 4.3.2.2). Genes: Sta7437_0292 (K9XMS8)
  N(6)-(1,2-dicarboxyethyl)-AMP = fumarate + AMP [RHEA:16853]
  (2S)-2-[5-amino-1-(5-phospho-beta-D-ribosyl)imidazole-4-carboxamido]succinate = 5-amino-1-(5-phospho-beta-D-ribosyl)imidazole-4-carboxamide + fumarate [RHEA:23920]
